L-methionine biosynthesis via de novo pathway in Marinomonas aquiplantarum

Class: Amino-acid biosynthesis. Proteins placed by automatic annotation (unreviewed entries).

Sub-pathway: L-homoserine from L-aspartate
Step 1 of 3: aspartate kinase (EC 2.7.2.4). Genes: DFP76_1187 (A0A366CSK5)
  L-aspartate + ATP = 4-phospho-L-aspartate + ADP [RHEA:23776]
Step 2 of 3: aspartate-semialdehyde dehydrogenase (EC 1.2.1.11). Genes: asd (DFP76_105230, A0A366CY41)
  L-aspartate 4-semialdehyde + phosphate + NADP(+) = 4-phospho-L-aspartate + NADPH + H(+) [RHEA:24284]
Step 3 of 3: homoserine dehydrogenase (EC 1.1.1.3). Genes: DFP76_10931 (A0A366CV45)
  L-homoserine + NAD(+) = L-aspartate 4-semialdehyde + NADH + H(+) [RHEA:15757]

Sub-pathway: O-succinyl-L-homoserine from L-homoserine
Step 1 of 1: homoserine O-succinyltransferase (EC 2.3.1.46). Genes: metXS (DFP76_101640, A0A366D8K0)
  L-homoserine + succinyl-CoA = O-succinyl-L-homoserine + CoA [RHEA:22008]

Sub-pathway: L-homocysteine from O-succinyl-L-homoserine
Step 1 of 1. Genes: metZ (DFP76_11045, A0A366CVV5)
  O-succinyl-L-homoserine + hydrogen sulfide = L-homocysteine + succinate [RHEA:27826]

Sub-pathway: L-methionine from L-homocysteine (MetH route)
Step 1 of 1: methionine synthase (EC 2.1.1.13). Genes: DFP76_105302 (A0A366D003)
  (6S)-5-methyl-5,6,7,8-tetrahydrofolate + L-homocysteine = (6S)-5,6,7,8-tetrahydrofolate + L-methionine [RHEA:11172]
